Carbohydrate-active enzymes of one genome, by CAZy family (locus or protein name [GenBank protein]).
Glycoside Hydrolases (GH) in 4 proteins; GlycosylTransferases (GT) in 12 proteins

GH1 (1): LC1Nh_0795 (BglB) (fragment) [QGA80679.1]
GH15 (1): LC1Nh_0129 [QGA80037.1]
GH57 (1): LC1Nh_0131 [QGA80039.1]
GHnc (1): LC1Nh_0116 [QGA80024.1]
GT2 (4): LC1Nh_0206 [QGA80110.1]; LC1Nh_0796 [QGA80680.1]; LC1Nh_0208 (Dpm1) [QGA80112.1]; LC1Nh_1194 [QGA81060.1]
GT3 (1): LC1Nh_0117 [QGA80025.1]
GT4 (6): LC1Nh_0120 [QGA80028.1]; LC1Nh_0247 [QGA80151.1]; LC1Nh_0119 (fragment) [QGA80027.1]; LC1Nh_1191 [QGA81057.1]; LC1Nh_0248 [QGA80152.1]; LC1Nh_0134 [QGA80042.1]
GT66 (1): LC1Nh_1167 (Stt3) (fragment) [QGA81033.1]

Together, these records describe Candidatus Nanohalobium constans.